Organism: Rattus norvegicus (translated from human by orthology)

Regulation collected from pathway and interaction resources:
Fyn inhibits [this gene product] [HPRD, HPRD-phos, Lit-BM-17, PhosphoSite, REACH, SIGNOR, iPTMnet; PMID 16777849]

Target: Arhgap33
Identifier: D4A9G6